# Cell wall organisation > hemicellulose > arabinogalactan > modification > beta-1,3-galactosidase (GH43)

Organism: Lotus japonicus
Source: MapMan bin assignment (PLAZA 5.0)

Genes assigned to this bin (2):
- Lj4g0026628
- Lj2g0017752

Identifier: 21.2.5.2.1
Parent bin: Cell wall organisation > hemicellulose > arabinogalactan > modification
